Pathway: Pantothenate and CoA biosynthesis - Tumebacillus algifaecis
KEGG pathway tab00770
Organism: Tumebacillus algifaecis (Prokaryotes > Bacteria > Bacilli > Tumebacillus)
Derived from the reference map by orthology, which does not show that the pathway is active here.
Class: Metabolism > Metabolism of cofactors and vitamins

[Pantothenate biosynthesis, valine/L-aspartate => pantothenate (module M00119, complete in this genome)]
1. L-Valine <=> 3-Methyl-2-oxobutanoic acid. L-Valine + 2-Oxoglutarate <=> 3-Methyl-2-oxobutanoic acid + L-Glutamate (R01214, EC 2.6.1.42). Catalysed by branched-chain amino acid aminotransferase: CIG75_14485.
2. 3-Methyl-2-oxobutanoic acid => 2-Dehydropantoate. 5,10-Methylenetetrahydrofolate + 3-Methyl-2-oxobutanoic acid + H2O <=> Tetrahydrofolate + 2-Dehydropantoate (R01226, EC 2.1.2.11). Catalysed by 3-methyl-2-oxobutanoate hydroxymethyltransferase: panB (CIG75_09895).
3. 2-Dehydropantoate <=> (R)-Pantoate. (R)-Pantoate + NADP+ <=> 2-Dehydropantoate + NADPH + H+ (R02472, EC 1.1.1.169). Catalysed by 2-dehydropantoate 2-reductase: CIG75_13560.
4. New starting compound: L-Aspartate => beta-Alanine. L-Aspartate <=> beta-Alanine + CO2 (R00489, EC 4.1.1.11). Catalysed by aspartate 1-decarboxylase: panD (CIG75_09905).
5. (R)-Pantoate + beta-Alanine => Pantothenate. ATP + (R)-Pantoate + beta-Alanine <=> AMP + Diphosphate + Pantothenate (R02473, EC 6.3.2.1). Catalysed by pantoate--beta-alanine ligase: CIG75_09900.

[Coenzyme A biosynthesis, pantothenate => CoA (module M00120, complete in this genome)]
1. Pantothenate => D-4'-Phosphopantothenate. ATP + Pantothenate <=> ADP + D-4'-Phosphopantothenate (R03018, EC 2.7.1.33). Catalysed by type III pantothenate kinase: CIG75_01710.
2. D-4'-Phosphopantothenate => (R)-4'-Phosphopantothenoyl-L-cysteine. CTP + D-4'-Phosphopantothenate + L-Cysteine <=> CMP + Diphosphate + (R)-4'-Phosphopantothenoyl-L-cysteine (R04231, EC 6.3.2.5). Catalysed by phosphopantothenoylcysteine decarboxylase / phosphopantothenate---cysteine ligase: coaBC (CIG75_12520).
3. (R)-4'-Phosphopantothenoyl-L-cysteine => Pantetheine 4'-phosphate. (R)-4'-Phosphopantothenoyl-L-cysteine <=> Pantetheine 4'-phosphate + CO2 (R03269, EC 4.1.1.36). Catalysed by phosphopantothenoylcysteine decarboxylase / phosphopantothenate---cysteine ligase: coaBC.
4. Pantetheine 4'-phosphate <=> Dephospho-CoA. ATP + Pantetheine 4'-phosphate <=> Diphosphate + Dephospho-CoA (R03035, EC 2.7.7.3). Catalysed by pantetheine-phosphate adenylyltransferase: CIG75_12410.
5. Dephospho-CoA => CoA. ATP + Dephospho-CoA <=> ADP + CoA (R00130, EC 2.7.1.24). Catalysed by dephospho-CoA kinase: CIG75_05625.

[Pyrimidine degradation, uracil => beta-alanine, thymine => 3-aminoisobutanoate (module M00046, complete in this genome)]
1. Uracil <=> 5,6-Dihydrouracil. 5,6-Dihydrouracil + NAD+ <=> Uracil + NADH + H+ (R00977, EC 1.3.1.1). Catalysed by dihydropyrimidine dehydrogenase (NAD+) subunit PreT: CIG75_10455; dihydropyrimidine dehydrogenase (NAD+) subunit PreA: CIG75_10450.
2. 5,6-Dihydrouracil => 3-Ureidopropionate. 5,6-Dihydrouracil + H2O <=> 3-Ureidopropionate (R02269, EC 3.5.2.2). Catalysed by dihydropyrimidinase: hydA (CIG75_10445).
3. 3-Ureidopropionate => beta-Alanine. 3-Ureidopropionate + H2O <=> beta-Alanine + CO2 + Ammonia (R00905, EC 3.5.1.6). Catalysed by beta-ureidopropionase: CIG75_10440.
4. New starting compound: Thymine => (R)-5,6-Dihydrothymine. (R)-5,6-Dihydrothymine + NAD+ <=> Thymine + NADH + H+ (R11026, EC 1.3.1.1). Catalysed by dihydropyrimidine dehydrogenase (NAD+) subunit PreT: CIG75_10455; dihydropyrimidine dehydrogenase (NAD+) subunit PreA: CIG75_10450.
5. (R)-5,6-Dihydrothymine => (R)-3-Ureidoisobutyrate. (R)-5,6-Dihydrothymine + H2O <=> (R)-3-Ureidoisobutyrate (R03055, EC 3.5.2.2). Catalysed by dihydropyrimidinase: hydA.
6. (R)-3-Ureidoisobutyrate => (R)-3-Amino-2-methylpropanoate. (R)-3-Ureidoisobutyrate + H2O <=> (R)-3-Amino-2-methylpropanoate + CO2 + Ammonia (R04666, EC 3.5.1.6). Catalysed by beta-ureidopropionase: CIG75_10440.

[Further reactions]
  3-Aminopropanal => beta-Alanine. 3-Aminopropanal + NAD+ + H2O <=> beta-Alanine + NADH + H+ (R00904, EC 1.2.1.3). Catalysed by aldehyde dehydrogenase (NAD+): CIG75_04085.
  CoA + Apo-[acyl-carrier protein] => Acyl-carrier protein + Adenosine 3',5'-bisphosphate. CoA + Apo-[acyl-carrier protein] <=> Adenosine 3',5'-bisphosphate + Acyl-carrier protein (R01625, EC 2.7.8.7, 2.7.8.-). Catalysed by holo-[acyl-carrier protein] synthase: CIG75_17955; 4'-phosphopantetheinyl transferase: CIG75_11040.
  Pantetheine => Pantetheine 4'-phosphate. ATP + Pantetheine <=> ADP + Pantetheine 4'-phosphate (R02971, EC 2.7.1.33). Catalysed by type III pantothenate kinase: CIG75_01710.
  N-((R)-Pantothenoyl)-L-cysteine => (R)-4'-Phosphopantothenoyl-L-cysteine. ATP + N-((R)-Pantothenoyl)-L-cysteine <=> ADP + (R)-4'-Phosphopantothenoyl-L-cysteine (R04391, EC 2.7.1.33). Catalysed by type III pantothenate kinase: CIG75_01710.

[Modules complete in this genome]
  Pyrimidine degradation, uracil => beta-alanine, thymine => 3-aminoisobutanoate (M00046)
  Pantothenate biosynthesis, valine/L-aspartate => pantothenate (M00119)
  Coenzyme A biosynthesis, pantothenate => CoA (M00120)
